Regulon: Sphfalx0095s0063 targets (part 5 of 5)
Species: Sphagnum fallax
Database: PlantRegMap
Method: promoter scan with the factor's binding motif, no further support

Genes with the motif in their promoter, continued:
Sphfalx0151s0024, Sphfalx0151s0029, Sphfalx0151s0042, Sphfalx0151s0043, Sphfalx0151s0046, Sphfalx0151s0051, Sphfalx0152s0013, Sphfalx0152s0015, Sphfalx0152s0018, Sphfalx0152s0020, Sphfalx0152s0021, Sphfalx0152s0022, Sphfalx0152s0026, Sphfalx0152s0028, Sphfalx0152s0029, Sphfalx0152s0030, Sphfalx0152s0047, Sphfalx0152s0050, Sphfalx0153s0001, Sphfalx0153s0003, Sphfalx0153s0004, Sphfalx0153s0011, Sphfalx0153s0014, Sphfalx0153s0015, Sphfalx0153s0017,
Sphfalx0153s0019, Sphfalx0153s0038, Sphfalx0153s0039, Sphfalx0153s0041, Sphfalx0154s0004, Sphfalx0154s0009, Sphfalx0154s0011, Sphfalx0154s0012, Sphfalx0154s0013, Sphfalx0154s0019, Sphfalx0154s0022, Sphfalx0154s0024, Sphfalx0154s0025, Sphfalx0154s0028, Sphfalx0154s0029, Sphfalx0154s0034, Sphfalx0154s0036, Sphfalx0154s0039, Sphfalx0154s0043, Sphfalx0154s0047, Sphfalx0155s0003, Sphfalx0155s0004, Sphfalx0155s0006, Sphfalx0155s0016, Sphfalx0156s0004,
Sphfalx0156s0006, Sphfalx0156s0007, Sphfalx0156s0009, Sphfalx0156s0011, Sphfalx0156s0012, Sphfalx0156s0015, Sphfalx0156s0017, Sphfalx0156s0021, Sphfalx0156s0029, Sphfalx0156s0030, Sphfalx0156s0033, Sphfalx0156s0038, Sphfalx0156s0043, Sphfalx0156s0052, Sphfalx0156s0054, Sphfalx0157s0001, Sphfalx0157s0012, Sphfalx0157s0016, Sphfalx0157s0018, Sphfalx0157s0020, Sphfalx0157s0022, Sphfalx0157s0023, Sphfalx0157s0024, Sphfalx0157s0027, Sphfalx0157s0032,
Sphfalx0157s0033, Sphfalx0157s0036, Sphfalx0157s0040, Sphfalx0158s0001, Sphfalx0158s0002, Sphfalx0158s0005, Sphfalx0158s0006, Sphfalx0158s0012, Sphfalx0158s0013, Sphfalx0158s0017, Sphfalx0158s0018, Sphfalx0158s0021, Sphfalx0158s0030, Sphfalx0158s0032, Sphfalx0158s0034, Sphfalx0158s0040, Sphfalx0158s0042, Sphfalx0158s0045, Sphfalx0158s0052, Sphfalx0159s0012, Sphfalx0159s0013, Sphfalx0159s0014, Sphfalx0159s0015, Sphfalx0159s0017, Sphfalx0159s0020,
Sphfalx0159s0035, Sphfalx0159s0036, Sphfalx0159s0040, Sphfalx0160s0004, Sphfalx0160s0006, Sphfalx0160s0008, Sphfalx0160s0012, Sphfalx0160s0018, Sphfalx0160s0021, Sphfalx0161s0009, Sphfalx0161s0011, Sphfalx0161s0019, Sphfalx0161s0020, Sphfalx0161s0028, Sphfalx0161s0036, Sphfalx0162s0003, Sphfalx0162s0006, Sphfalx0162s0009, Sphfalx0162s0012, Sphfalx0162s0013, Sphfalx0162s0014, Sphfalx0162s0019, Sphfalx0162s0022, Sphfalx0162s0024, Sphfalx0162s0025,
Sphfalx0162s0032, Sphfalx0162s0034, Sphfalx0162s0037, Sphfalx0162s0040, Sphfalx0162s0041, Sphfalx0162s0043, Sphfalx0162s0046, Sphfalx0162s0048, Sphfalx0162s0049, Sphfalx0162s0054, Sphfalx0162s0056, Sphfalx0163s0006, Sphfalx0163s0008, Sphfalx0163s0014, Sphfalx0163s0017, Sphfalx0163s0019, Sphfalx0163s0023, Sphfalx0163s0024, Sphfalx0163s0029, Sphfalx0163s0032, Sphfalx0163s0035, Sphfalx0163s0038, Sphfalx0163s0039, Sphfalx0163s0041, Sphfalx0164s0008,
Sphfalx0164s0009, Sphfalx0164s0018, Sphfalx0164s0021, Sphfalx0164s0022, Sphfalx0164s0027, Sphfalx0164s0028, Sphfalx0164s0036, Sphfalx0164s0041, Sphfalx0164s0042, Sphfalx0164s0043, Sphfalx0164s0044, Sphfalx0164s0046, Sphfalx0165s0002, Sphfalx0165s0004, Sphfalx0165s0008, Sphfalx0165s0010, Sphfalx0165s0015, Sphfalx0165s0022, Sphfalx0165s0025, Sphfalx0165s0026, Sphfalx0166s0001, Sphfalx0166s0005, Sphfalx0166s0006, Sphfalx0166s0009, Sphfalx0166s0011,
Sphfalx0166s0015, Sphfalx0166s0019, Sphfalx0166s0021, Sphfalx0166s0023, Sphfalx0166s0025, Sphfalx0166s0027, Sphfalx0166s0028, Sphfalx0166s0031, Sphfalx0166s0042, Sphfalx0166s0044, Sphfalx0167s0002, Sphfalx0167s0004, Sphfalx0167s0021, Sphfalx0167s0028, Sphfalx0167s0032, Sphfalx0167s0036, Sphfalx0167s0048, Sphfalx0168s0005, Sphfalx0168s0006, Sphfalx0168s0009, Sphfalx0168s0014, Sphfalx0168s0027, Sphfalx0168s0032, Sphfalx0168s0035, Sphfalx0168s0037,
Sphfalx0168s0038, Sphfalx0169s0003, Sphfalx0169s0005, Sphfalx0169s0012, Sphfalx0169s0013, Sphfalx0169s0014, Sphfalx0169s0015, Sphfalx0169s0021, Sphfalx0169s0022, Sphfalx0169s0024, Sphfalx0169s0027, Sphfalx0169s0029, Sphfalx0169s0031, Sphfalx0169s0032, Sphfalx0169s0033, Sphfalx0169s0038, Sphfalx0169s0044, Sphfalx0170s0003, Sphfalx0170s0004, Sphfalx0170s0007, Sphfalx0170s0015, Sphfalx0170s0019, Sphfalx0170s0020, Sphfalx0170s0024, Sphfalx0170s0028,
Sphfalx0170s0031, Sphfalx0170s0035, Sphfalx0170s0038, Sphfalx0170s0041, Sphfalx0170s0044, Sphfalx0171s0010, Sphfalx0171s0017, Sphfalx0171s0019, Sphfalx0171s0021, Sphfalx0171s0022, Sphfalx0171s0023, Sphfalx0171s0026, Sphfalx0171s0033, Sphfalx0171s0034, Sphfalx0171s0035, Sphfalx0171s0040, Sphfalx0171s0042, Sphfalx0171s0044, Sphfalx0171s0045, Sphfalx0172s0004, Sphfalx0172s0012, Sphfalx0172s0016, Sphfalx0172s0026, Sphfalx0172s0029, Sphfalx0172s0033,
Sphfalx0173s0001, Sphfalx0173s0003, Sphfalx0173s0004, Sphfalx0173s0005, Sphfalx0173s0007, Sphfalx0173s0013, Sphfalx0173s0014, Sphfalx0173s0022, Sphfalx0173s0027, Sphfalx0173s0029, Sphfalx0173s0030, Sphfalx0173s0039, Sphfalx0173s0048, Sphfalx0173s0049, Sphfalx0174s0012, Sphfalx0174s0019, Sphfalx0175s0015, Sphfalx0175s0016, Sphfalx0175s0021, Sphfalx0175s0025, Sphfalx0175s0027, Sphfalx0175s0034, Sphfalx0175s0036, Sphfalx0175s0038, Sphfalx0175s0039,
Sphfalx0175s0041, Sphfalx0175s0046, Sphfalx0175s0048, Sphfalx0175s0049, Sphfalx0175s0051, Sphfalx0176s0001, Sphfalx0176s0002, Sphfalx0176s0003, Sphfalx0176s0010, Sphfalx0176s0013, Sphfalx0176s0014, Sphfalx0176s0021, Sphfalx0176s0025, Sphfalx0176s0032, Sphfalx0176s0034, Sphfalx0176s0043, Sphfalx0177s0012, Sphfalx0177s0022, Sphfalx0177s0026, Sphfalx0177s0028, Sphfalx0177s0030, Sphfalx0177s0031, Sphfalx0177s0036, Sphfalx0177s0039, Sphfalx0177s0043,
Sphfalx0177s0044, Sphfalx0178s0001, Sphfalx0178s0004, Sphfalx0178s0005, Sphfalx0178s0006, Sphfalx0178s0009, Sphfalx0178s0010, Sphfalx0178s0013, Sphfalx0178s0014, Sphfalx0178s0016, Sphfalx0178s0024, Sphfalx0178s0025, Sphfalx0178s0031, Sphfalx0178s0033, Sphfalx0178s0036, Sphfalx0179s0001, Sphfalx0179s0003, Sphfalx0179s0015, Sphfalx0179s0017, Sphfalx0179s0020, Sphfalx0179s0022, Sphfalx0179s0024, Sphfalx0179s0029, Sphfalx0179s0036, Sphfalx0179s0041,
Sphfalx0179s0045, Sphfalx0180s0005, Sphfalx0180s0007, Sphfalx0180s0008, Sphfalx0180s0012, Sphfalx0180s0015, Sphfalx0180s0017, Sphfalx0180s0020, Sphfalx0180s0021, Sphfalx0180s0023, Sphfalx0180s0025, Sphfalx0180s0030, Sphfalx0180s0031, Sphfalx0181s0007, Sphfalx0181s0010, Sphfalx0181s0023, Sphfalx0181s0030, Sphfalx0181s0031, Sphfalx0181s0036, Sphfalx0181s0038, Sphfalx0181s0040, Sphfalx0181s0049, Sphfalx0182s0002, Sphfalx0182s0007, Sphfalx0182s0008,
Sphfalx0182s0010, Sphfalx0182s0011, Sphfalx0182s0020, Sphfalx0182s0026, Sphfalx0182s0027, Sphfalx0182s0028, Sphfalx0183s0001, Sphfalx0183s0003, Sphfalx0183s0005, Sphfalx0183s0007, Sphfalx0183s0009, Sphfalx0183s0010, Sphfalx0183s0011, Sphfalx0183s0012, Sphfalx0183s0017, Sphfalx0183s0023, Sphfalx0183s0024, Sphfalx0183s0025, Sphfalx0183s0032, Sphfalx0183s0037, Sphfalx0183s0038, Sphfalx0183s0039, Sphfalx0183s0042, Sphfalx0184s0004, Sphfalx0184s0007,
Sphfalx0184s0010, Sphfalx0184s0011, Sphfalx0184s0013, Sphfalx0184s0016, Sphfalx0184s0018, Sphfalx0184s0019, Sphfalx0184s0027, Sphfalx0185s0028, Sphfalx0185s0029, Sphfalx0185s0031, Sphfalx0185s0032, Sphfalx0185s0034, Sphfalx0186s0005, Sphfalx0186s0011, Sphfalx0186s0014, Sphfalx0186s0019, Sphfalx0187s0002, Sphfalx0187s0005, Sphfalx0187s0006, Sphfalx0187s0008, Sphfalx0187s0012, Sphfalx0187s0023, Sphfalx0187s0025, Sphfalx0187s0026, Sphfalx0187s0027,
Sphfalx0187s0034, Sphfalx0187s0038, Sphfalx0187s0043, Sphfalx0187s0046, Sphfalx0187s0048, Sphfalx0189s0003, Sphfalx0189s0006, Sphfalx0189s0015, Sphfalx0189s0017, Sphfalx0189s0027, Sphfalx0189s0033, Sphfalx0190s0001, Sphfalx0190s0004, Sphfalx0190s0005, Sphfalx0190s0009, Sphfalx0190s0015, Sphfalx0190s0016, Sphfalx0190s0021, Sphfalx0190s0024, Sphfalx0190s0029, Sphfalx0191s0008, Sphfalx0191s0009, Sphfalx0191s0012, Sphfalx0191s0013, Sphfalx0192s0004,
Sphfalx0192s0020, Sphfalx0192s0024, Sphfalx0192s0027, Sphfalx0192s0028, Sphfalx0192s0031, Sphfalx0192s0033, Sphfalx0192s0035, Sphfalx0192s0037, Sphfalx0192s0038, Sphfalx0192s0042, Sphfalx0192s0044, Sphfalx0193s0002, Sphfalx0193s0004, Sphfalx0193s0013, Sphfalx0193s0017, Sphfalx0193s0018, Sphfalx0193s0030, Sphfalx0194s0005, Sphfalx0194s0008, Sphfalx0194s0010, Sphfalx0194s0011, Sphfalx0194s0013, Sphfalx0194s0014, Sphfalx0194s0015, Sphfalx0194s0021,
Sphfalx0194s0025, Sphfalx0194s0027, Sphfalx0194s0032, Sphfalx0194s0033, Sphfalx0194s0035, Sphfalx0195s0001, Sphfalx0195s0002, Sphfalx0195s0006, Sphfalx0195s0014, Sphfalx0195s0020, Sphfalx0195s0027, Sphfalx0195s0029, Sphfalx0195s0030, Sphfalx0195s0032, Sphfalx0195s0037, Sphfalx0196s0003, Sphfalx0196s0007, Sphfalx0196s0016, Sphfalx0196s0020, Sphfalx0196s0021, Sphfalx0196s0022, Sphfalx0196s0024, Sphfalx0196s0025, Sphfalx0196s0029, Sphfalx0197s0003,
Sphfalx0197s0004, Sphfalx0197s0015, Sphfalx0197s0020, Sphfalx0198s0001, Sphfalx0198s0007, Sphfalx0198s0008, Sphfalx0198s0010, Sphfalx0198s0012, Sphfalx0198s0013, Sphfalx0198s0016, Sphfalx0198s0017, Sphfalx0198s0023, Sphfalx0198s0026, Sphfalx0198s0027, Sphfalx0198s0028, Sphfalx0198s0032, Sphfalx0199s0001, Sphfalx0199s0002, Sphfalx0199s0004, Sphfalx0199s0008, Sphfalx0199s0017, Sphfalx0199s0018, Sphfalx0199s0021, Sphfalx0199s0022, Sphfalx0199s0026,
Sphfalx0199s0029, Sphfalx0199s0031, Sphfalx0199s0032, Sphfalx0199s0035, Sphfalx0199s0041, Sphfalx0200s0003, Sphfalx0200s0010, Sphfalx0200s0011, Sphfalx0200s0013, Sphfalx0200s0023, Sphfalx0201s0001, Sphfalx0201s0002, Sphfalx0201s0003, Sphfalx0201s0004, Sphfalx0201s0005, Sphfalx0201s0008, Sphfalx0201s0013, Sphfalx0201s0015, Sphfalx0201s0023, Sphfalx0201s0025, Sphfalx0201s0027, Sphfalx0201s0029, Sphfalx0202s0001, Sphfalx0202s0002, Sphfalx0202s0003,
Sphfalx0202s0014, Sphfalx0202s0016, Sphfalx0202s0018, Sphfalx0202s0021, Sphfalx0202s0022, Sphfalx0202s0023, Sphfalx0202s0025, Sphfalx0202s0028, Sphfalx0202s0031, Sphfalx0203s0005, Sphfalx0203s0006, Sphfalx0203s0007, Sphfalx0203s0009, Sphfalx0203s0010, Sphfalx0203s0013, Sphfalx0203s0016, Sphfalx0203s0017, Sphfalx0203s0019, Sphfalx0203s0027, Sphfalx0203s0030, Sphfalx0204s0001, Sphfalx0204s0005, Sphfalx0204s0008, Sphfalx0204s0012, Sphfalx0204s0013,
Sphfalx0204s0020, Sphfalx0204s0024, Sphfalx0204s0025, Sphfalx0205s0001, Sphfalx0205s0005, Sphfalx0205s0022, Sphfalx0205s0025, Sphfalx0205s0026, Sphfalx0205s0028, Sphfalx0205s0029, Sphfalx0205s0031, Sphfalx0205s0032, Sphfalx0206s0012, Sphfalx0206s0018, Sphfalx0206s0025, Sphfalx0206s0030, Sphfalx0206s0032, Sphfalx0206s0036, Sphfalx0206s0037, Sphfalx0206s0039, Sphfalx0206s0042, Sphfalx0206s0043, Sphfalx0207s0009, Sphfalx0207s0012, Sphfalx0207s0013,
Sphfalx0207s0014, Sphfalx0207s0016, Sphfalx0207s0020, Sphfalx0207s0021, Sphfalx0207s0026, Sphfalx0207s0030, Sphfalx0208s0003, Sphfalx0208s0004, Sphfalx0208s0005, Sphfalx0208s0008, Sphfalx0208s0011, Sphfalx0208s0012, Sphfalx0208s0014, Sphfalx0208s0021, Sphfalx0208s0022, Sphfalx0208s0024, Sphfalx0208s0027, Sphfalx0208s0031, Sphfalx0208s0034, Sphfalx0208s0035, Sphfalx0208s0036, Sphfalx0208s0037, Sphfalx0209s0007, Sphfalx0209s0021, Sphfalx0209s0022,
Sphfalx0210s0002, Sphfalx0210s0005, Sphfalx0210s0009, Sphfalx0210s0012, Sphfalx0210s0014, Sphfalx0210s0016, Sphfalx0211s0002, Sphfalx0211s0003, Sphfalx0211s0007, Sphfalx0211s0009, Sphfalx0211s0010, Sphfalx0211s0015, Sphfalx0211s0019, Sphfalx0211s0021, Sphfalx0211s0024, Sphfalx0212s0005, Sphfalx0212s0007, Sphfalx0212s0013, Sphfalx0212s0018, Sphfalx0212s0024, Sphfalx0212s0030, Sphfalx0212s0033, Sphfalx0213s0004, Sphfalx0213s0005, Sphfalx0213s0006,
Sphfalx0213s0007, Sphfalx0213s0008, Sphfalx0213s0018, Sphfalx0213s0019, Sphfalx0213s0025, Sphfalx0213s0036, Sphfalx0213s0037, Sphfalx0214s0005, Sphfalx0214s0007, Sphfalx0214s0014, Sphfalx0214s0015, Sphfalx0214s0016, Sphfalx0214s0019, Sphfalx0214s0027, Sphfalx0215s0002, Sphfalx0215s0004, Sphfalx0215s0008, Sphfalx0215s0010, Sphfalx0215s0011, Sphfalx0215s0018, Sphfalx0215s0021, Sphfalx0215s0022, Sphfalx0215s0024, Sphfalx0215s0025, Sphfalx0215s0031,
Sphfalx0215s0033, Sphfalx0215s0034, Sphfalx0216s0012, Sphfalx0216s0013, Sphfalx0216s0033, Sphfalx0217s0006, Sphfalx0217s0012, Sphfalx0217s0019, Sphfalx0217s0024, Sphfalx0217s0031, Sphfalx0217s0032, Sphfalx0217s0033, Sphfalx0217s0037, Sphfalx0218s0003, Sphfalx0218s0007, Sphfalx0218s0011, Sphfalx0218s0016, Sphfalx0218s0017, Sphfalx0218s0018, Sphfalx0218s0020, Sphfalx0218s0021, Sphfalx0218s0026, Sphfalx0218s0028, Sphfalx0218s0029, Sphfalx0219s0002,
Sphfalx0219s0007, Sphfalx0219s0013, Sphfalx0219s0016, Sphfalx0219s0018, Sphfalx0219s0019, Sphfalx0219s0023, Sphfalx0219s0026, Sphfalx0219s0027, Sphfalx0220s0002, Sphfalx0220s0008, Sphfalx0220s0011, Sphfalx0220s0012, Sphfalx0220s0013, Sphfalx0220s0014, Sphfalx0220s0021, Sphfalx0220s0025, Sphfalx0220s0029, Sphfalx0220s0034, Sphfalx0221s0004, Sphfalx0221s0005, Sphfalx0221s0007, Sphfalx0221s0012, Sphfalx0221s0016, Sphfalx0221s0017, Sphfalx0221s0018,
Sphfalx0221s0019, Sphfalx0221s0021, Sphfalx0221s0024, Sphfalx0221s0028, Sphfalx0221s0031, Sphfalx0222s0001, Sphfalx0222s0003, Sphfalx0222s0006, Sphfalx0222s0009, Sphfalx0222s0015, Sphfalx0222s0016, Sphfalx0222s0025, Sphfalx0222s0026, Sphfalx0222s0027, Sphfalx0222s0028, Sphfalx0222s0030, Sphfalx0222s0032, Sphfalx0223s0003, Sphfalx0223s0010, Sphfalx0223s0011, Sphfalx0223s0017, Sphfalx0223s0020, Sphfalx0223s0026, Sphfalx0223s0028, Sphfalx0224s0001,
Sphfalx0224s0013, Sphfalx0224s0018, Sphfalx0224s0019, Sphfalx0224s0020, Sphfalx0224s0021, Sphfalx0224s0023, Sphfalx0224s0024, Sphfalx0224s0025, Sphfalx0224s0028, Sphfalx0224s0030, Sphfalx0225s0001, Sphfalx0225s0006, Sphfalx0225s0018, Sphfalx0225s0023, Sphfalx0225s0027, Sphfalx0225s0030, Sphfalx0225s0035, Sphfalx0225s0037, Sphfalx0226s0001, Sphfalx0226s0002, Sphfalx0226s0005, Sphfalx0226s0012, Sphfalx0226s0017, Sphfalx0226s0019, Sphfalx0226s0020,
Sphfalx0226s0022, Sphfalx0226s0023, Sphfalx0226s0028, Sphfalx0226s0029, Sphfalx0226s0032, Sphfalx0226s0035, Sphfalx0227s0006, Sphfalx0227s0015, Sphfalx0227s0020, Sphfalx0227s0021, Sphfalx0227s0022, Sphfalx0227s0023, Sphfalx0227s0027, Sphfalx0227s0029, Sphfalx0227s0032, Sphfalx0228s0009, Sphfalx0228s0011, Sphfalx0228s0014, Sphfalx0228s0023, Sphfalx0228s0026, Sphfalx0228s0028, Sphfalx0228s0029, Sphfalx0228s0030, Sphfalx0228s0032, Sphfalx0228s0033,
Sphfalx0229s0003, Sphfalx0229s0006, Sphfalx0229s0012, Sphfalx0229s0024, Sphfalx0229s0027, Sphfalx0229s0029, Sphfalx0230s0003, Sphfalx0230s0004, Sphfalx0230s0006, Sphfalx0230s0008, Sphfalx0230s0011, Sphfalx0230s0014, Sphfalx0230s0016, Sphfalx0230s0017, Sphfalx0230s0018, Sphfalx0230s0022, Sphfalx0230s0023, Sphfalx0230s0027, Sphfalx0230s0028, Sphfalx0231s0004, Sphfalx0231s0005, Sphfalx0231s0007, Sphfalx0231s0011, Sphfalx0231s0019, Sphfalx0231s0020,
Sphfalx0231s0021, Sphfalx0231s0022, Sphfalx0231s0023, Sphfalx0231s0024, Sphfalx0231s0026, Sphfalx0231s0027, Sphfalx0231s0033, Sphfalx0231s0034, Sphfalx0231s0039, Sphfalx0232s0003, Sphfalx0232s0008, Sphfalx0232s0009, Sphfalx0232s0016, Sphfalx0232s0017, Sphfalx0232s0018, Sphfalx0232s0020, Sphfalx0232s0022, Sphfalx0232s0024, Sphfalx0232s0026, Sphfalx0232s0027, Sphfalx0232s0028, Sphfalx0232s0029, Sphfalx0233s0001, Sphfalx0233s0007, Sphfalx0233s0014,
Sphfalx0234s0016, Sphfalx0234s0020, Sphfalx0235s0005, Sphfalx0235s0015, Sphfalx0235s0019, Sphfalx0236s0004, Sphfalx0236s0006, Sphfalx0236s0016, Sphfalx0236s0017, Sphfalx0237s0001, Sphfalx0237s0006, Sphfalx0237s0008, Sphfalx0237s0011, Sphfalx0237s0017, Sphfalx0238s0002, Sphfalx0238s0010, Sphfalx0238s0013, Sphfalx0238s0015, Sphfalx0238s0016, Sphfalx0238s0030, Sphfalx0238s0031, Sphfalx0238s0033, Sphfalx0238s0035, Sphfalx0238s0036, Sphfalx0238s0039,
Sphfalx0238s0041, Sphfalx0239s0014, Sphfalx0239s0015, Sphfalx0239s0020, Sphfalx0240s0003, Sphfalx0240s0006, Sphfalx0240s0016, Sphfalx0241s0004, Sphfalx0241s0006, Sphfalx0242s0015, Sphfalx0242s0016, Sphfalx0242s0020, Sphfalx0242s0021, Sphfalx0242s0025, Sphfalx0243s0003, Sphfalx0243s0004, Sphfalx0243s0012, Sphfalx0243s0018, Sphfalx0244s0003, Sphfalx0244s0004, Sphfalx0244s0006, Sphfalx0244s0011, Sphfalx0244s0012, Sphfalx0244s0018, Sphfalx0244s0023,
Sphfalx0245s0010, Sphfalx0245s0023, Sphfalx0246s0007, Sphfalx0246s0009, Sphfalx0246s0014, Sphfalx0247s0007, Sphfalx0247s0008, Sphfalx0247s0010, Sphfalx0247s0015, Sphfalx0247s0019, Sphfalx0248s0002, Sphfalx0248s0004, Sphfalx0248s0010, Sphfalx0248s0012, Sphfalx0248s0017, Sphfalx0248s0022, Sphfalx0248s0027, Sphfalx0249s0002, Sphfalx0249s0004, Sphfalx0249s0007, Sphfalx0249s0010, Sphfalx0249s0012, Sphfalx0249s0016, Sphfalx0249s0017, Sphfalx0249s0019,
Sphfalx0249s0020, Sphfalx0249s0021, Sphfalx0250s0007, Sphfalx0250s0009, Sphfalx0250s0011, Sphfalx0250s0012, Sphfalx0250s0014, Sphfalx0250s0016, Sphfalx0251s0004, Sphfalx0251s0010, Sphfalx0251s0018, Sphfalx0252s0002, Sphfalx0252s0003, Sphfalx0252s0005, Sphfalx0252s0006, Sphfalx0252s0009, Sphfalx0253s0001, Sphfalx0253s0002, Sphfalx0253s0011, Sphfalx0253s0012, Sphfalx0253s0013, Sphfalx0253s0015, Sphfalx0253s0022, Sphfalx0254s0001, Sphfalx0254s0004,
Sphfalx0254s0010, Sphfalx0254s0013, Sphfalx0254s0014, Sphfalx0254s0017, Sphfalx0254s0018, Sphfalx0254s0019, Sphfalx0254s0020, Sphfalx0255s0007, Sphfalx0255s0008, Sphfalx0255s0013, Sphfalx0255s0014, Sphfalx0255s0018, Sphfalx0255s0020, Sphfalx0255s0021, Sphfalx0255s0022, Sphfalx0256s0002, Sphfalx0256s0003, Sphfalx0256s0009, Sphfalx0256s0010, Sphfalx0256s0012, Sphfalx0256s0017, Sphfalx0257s0009, Sphfalx0257s0015, Sphfalx0257s0016, Sphfalx0257s0021,
Sphfalx0257s0022, Sphfalx0257s0023, Sphfalx0258s0007, Sphfalx0258s0008, Sphfalx0258s0009, Sphfalx0258s0016, Sphfalx0259s0002, Sphfalx0259s0003, Sphfalx0259s0005, Sphfalx0259s0009, Sphfalx0259s0012, Sphfalx0259s0013, Sphfalx0259s0014, Sphfalx0259s0015, Sphfalx0259s0017, Sphfalx0259s0019, Sphfalx0259s0020, Sphfalx0259s0022, Sphfalx0259s0025, Sphfalx0259s0031, Sphfalx0259s0032, Sphfalx0260s0005, Sphfalx0260s0006, Sphfalx0260s0019, Sphfalx0261s0015,
Sphfalx0262s0013, Sphfalx0263s0002, Sphfalx0263s0004, Sphfalx0263s0006, Sphfalx0263s0007, Sphfalx0263s0009, Sphfalx0263s0012, Sphfalx0263s0021, Sphfalx0264s0014, Sphfalx0264s0022, Sphfalx0264s0024, Sphfalx0264s0025, Sphfalx0264s0026, Sphfalx0265s0009, Sphfalx0265s0011, Sphfalx0265s0023, Sphfalx0265s0024, Sphfalx0265s0025, Sphfalx0265s0026, Sphfalx0266s0004, Sphfalx0266s0005, Sphfalx0266s0015, Sphfalx0266s0017, Sphfalx0266s0020, Sphfalx0266s0021,
Sphfalx0267s0002, Sphfalx0267s0016, Sphfalx0268s0002, Sphfalx0268s0005, Sphfalx0268s0006, Sphfalx0268s0008, Sphfalx0268s0013, Sphfalx0268s0014, Sphfalx0268s0015, Sphfalx0268s0017, Sphfalx0268s0018, Sphfalx0269s0003, Sphfalx0269s0004, Sphfalx0269s0005, Sphfalx0269s0007, Sphfalx0269s0008, Sphfalx0269s0009, Sphfalx0269s0015, Sphfalx0269s0018, Sphfalx0269s0020, Sphfalx0270s0001, Sphfalx0270s0003, Sphfalx0271s0011, Sphfalx0271s0019, Sphfalx0271s0030,
Sphfalx0272s0002, Sphfalx0272s0004, Sphfalx0272s0005, Sphfalx0272s0006, Sphfalx0272s0008, Sphfalx0272s0015, Sphfalx0273s0009, Sphfalx0273s0011, Sphfalx0273s0012, Sphfalx0273s0018, Sphfalx0274s0004, Sphfalx0274s0006, Sphfalx0274s0007, Sphfalx0274s0008, Sphfalx0274s0017, Sphfalx0274s0020, Sphfalx0274s0023, Sphfalx0275s0007, Sphfalx0275s0010, Sphfalx0275s0011, Sphfalx0275s0012, Sphfalx0277s0001, Sphfalx0277s0009, Sphfalx0277s0014, Sphfalx0278s0001,
Sphfalx0278s0003, Sphfalx0278s0005, Sphfalx0278s0008, Sphfalx0278s0011, Sphfalx0279s0002, Sphfalx0279s0010, Sphfalx0279s0013, Sphfalx0279s0017, Sphfalx0279s0018, Sphfalx0279s0019, Sphfalx0279s0020, Sphfalx0279s0021, Sphfalx0281s0002, Sphfalx0281s0004, Sphfalx0281s0006, Sphfalx0281s0007, Sphfalx0281s0008, Sphfalx0281s0011, Sphfalx0281s0013, Sphfalx0282s0013, Sphfalx0283s0001, Sphfalx0283s0007, Sphfalx0283s0008, Sphfalx0283s0010, Sphfalx0283s0011,
Sphfalx0283s0016, Sphfalx0283s0017, Sphfalx0284s0006, Sphfalx0284s0009, Sphfalx0284s0012, Sphfalx0285s0001, Sphfalx0285s0006, Sphfalx0285s0008, Sphfalx0285s0009, Sphfalx0285s0020, Sphfalx0286s0001, Sphfalx0286s0003, Sphfalx0286s0006, Sphfalx0286s0007, Sphfalx0286s0008, Sphfalx0286s0011, Sphfalx0286s0014, Sphfalx0286s0015, Sphfalx0287s0003, Sphfalx0287s0011, Sphfalx0287s0013, Sphfalx0287s0017, Sphfalx0287s0020, Sphfalx0288s0005, Sphfalx0288s0011,
Sphfalx0288s0015, Sphfalx0288s0016, Sphfalx0289s0017, Sphfalx0289s0018, Sphfalx0290s0003, Sphfalx0290s0005, Sphfalx0291s0004, Sphfalx0291s0006, Sphfalx0291s0007, Sphfalx0292s0001, Sphfalx0292s0002, Sphfalx0292s0004, Sphfalx0292s0005, Sphfalx0292s0006, Sphfalx0292s0010, Sphfalx0292s0012, Sphfalx0292s0017, Sphfalx0293s0002, Sphfalx0293s0003, Sphfalx0293s0004, Sphfalx0293s0007, Sphfalx0293s0008, Sphfalx0293s0010, Sphfalx0293s0012, Sphfalx0293s0024,
Sphfalx0294s0002, Sphfalx0294s0005, Sphfalx0294s0009, Sphfalx0294s0010, Sphfalx0294s0013, Sphfalx0294s0017, Sphfalx0295s0005, Sphfalx0295s0008, Sphfalx0295s0012, Sphfalx0296s0005, Sphfalx0296s0007, Sphfalx0296s0009, Sphfalx0297s0002, Sphfalx0297s0003, Sphfalx0298s0001, Sphfalx0298s0007, Sphfalx0298s0008, Sphfalx0298s0010, Sphfalx0299s0002, Sphfalx0299s0005, Sphfalx0301s0004, Sphfalx0303s0005, Sphfalx0305s0011, Sphfalx0306s0001, Sphfalx0306s0002,
Sphfalx0306s0005, Sphfalx0306s0006, Sphfalx0306s0008, Sphfalx0307s0003, Sphfalx0307s0005, Sphfalx0307s0008, Sphfalx0307s0009, Sphfalx0307s0010, Sphfalx0307s0011, Sphfalx0308s0003, Sphfalx0309s0002, Sphfalx0309s0007, Sphfalx0309s0008, Sphfalx0310s0005, Sphfalx0310s0007, Sphfalx0310s0008, Sphfalx0310s0009, Sphfalx0310s0014, Sphfalx0311s0015, Sphfalx0312s0010, Sphfalx0312s0011, Sphfalx0312s0012, Sphfalx0312s0013, Sphfalx0313s0001, Sphfalx0313s0002,
Sphfalx0313s0004, Sphfalx0313s0005, Sphfalx0313s0006, Sphfalx0313s0008, Sphfalx0313s0009, Sphfalx0314s0002, Sphfalx0314s0009, Sphfalx0315s0002, Sphfalx0315s0004, Sphfalx0315s0007, Sphfalx0315s0008, Sphfalx0315s0009, Sphfalx0315s0011, Sphfalx0315s0014, Sphfalx0315s0016, Sphfalx0315s0017, Sphfalx0316s0009, Sphfalx0318s0004, Sphfalx0318s0011, Sphfalx0318s0012, Sphfalx0319s0004, Sphfalx0319s0006, Sphfalx0319s0008, Sphfalx0319s0013, Sphfalx0321s0002,
Sphfalx0321s0005, Sphfalx0321s0013, Sphfalx0321s0014, Sphfalx0322s0001, Sphfalx0322s0003, Sphfalx0322s0007, Sphfalx0322s0008, Sphfalx0322s0010, Sphfalx0323s0010, Sphfalx0323s0011, Sphfalx0324s0003, Sphfalx0324s0004, Sphfalx0324s0006, Sphfalx0324s0010, Sphfalx0325s0008, Sphfalx0325s0010, Sphfalx0326s0011, Sphfalx0326s0014, Sphfalx0326s0015, Sphfalx0326s0016, Sphfalx0326s0017, Sphfalx0327s0002, Sphfalx0328s0005, Sphfalx0328s0009, Sphfalx0328s0011,
Sphfalx0329s0007, Sphfalx0329s0015, Sphfalx0330s0004, Sphfalx0330s0007, Sphfalx0330s0013, Sphfalx0330s0014, Sphfalx0331s0001, Sphfalx0332s0003, Sphfalx0332s0007, Sphfalx0332s0012, Sphfalx0333s0010, Sphfalx0335s0004, Sphfalx0335s0009, Sphfalx0335s0010, Sphfalx0335s0011, Sphfalx0335s0012, Sphfalx0336s0003, Sphfalx0336s0006, Sphfalx0336s0008, Sphfalx0337s0009, Sphfalx0338s0003, Sphfalx0338s0004, Sphfalx0338s0005, Sphfalx0338s0006, Sphfalx0339s0004,
Sphfalx0339s0006, Sphfalx0339s0008, Sphfalx0339s0011, Sphfalx0341s0006, Sphfalx0342s0002, Sphfalx0342s0006, Sphfalx0342s0007, Sphfalx0342s0008, Sphfalx0342s0010, Sphfalx0343s0001, Sphfalx0343s0003, Sphfalx0343s0006, Sphfalx0344s0005, Sphfalx0344s0007, Sphfalx0345s0006, Sphfalx0346s0003, Sphfalx0347s0002, Sphfalx0347s0006, Sphfalx0347s0009, Sphfalx0348s0002, Sphfalx0348s0006, Sphfalx0348s0008, Sphfalx0348s0010, Sphfalx0349s0001, Sphfalx0349s0009,
Sphfalx0351s0011, Sphfalx0352s0005, Sphfalx0352s0006, Sphfalx0353s0003, Sphfalx0353s0007, Sphfalx0353s0009, Sphfalx0354s0006, Sphfalx0354s0008, Sphfalx0354s0009, Sphfalx0355s0001, Sphfalx0355s0002, Sphfalx0355s0003, Sphfalx0356s0004, Sphfalx0357s0005, Sphfalx0357s0012, Sphfalx0358s0002, Sphfalx0359s0002, Sphfalx0359s0004, Sphfalx0359s0012, Sphfalx0359s0013, Sphfalx0359s0016, Sphfalx0359s0017, Sphfalx0361s0007, Sphfalx0361s0009, Sphfalx0361s0014,
Sphfalx0362s0003, Sphfalx0362s0007, Sphfalx0363s0001, Sphfalx0363s0002, Sphfalx0364s0002, Sphfalx0364s0004, Sphfalx0364s0005, Sphfalx0364s0007, Sphfalx0365s0001, Sphfalx0366s0007, Sphfalx0367s0001, Sphfalx0367s0002, Sphfalx0368s0001, Sphfalx0368s0007, Sphfalx0368s0008, Sphfalx0369s0009, Sphfalx0370s0003, Sphfalx0372s0002, Sphfalx0373s0001, Sphfalx0373s0002, Sphfalx0373s0003, Sphfalx0376s0006, Sphfalx0377s0005, Sphfalx0377s0006, Sphfalx0379s0001,
Sphfalx0379s0002, Sphfalx0379s0004, Sphfalx0379s0005, Sphfalx0379s0008, Sphfalx0382s0001, Sphfalx0382s0004, Sphfalx0382s0005, Sphfalx0382s0009, Sphfalx0382s0010, Sphfalx0382s0012, Sphfalx0383s0005, Sphfalx0383s0006, Sphfalx0384s0006, Sphfalx0386s0004, Sphfalx0388s0001, Sphfalx0388s0003, Sphfalx0388s0004, Sphfalx0391s0004, Sphfalx0392s0005, Sphfalx0393s0004, Sphfalx0393s0005, Sphfalx0393s0008, Sphfalx0393s0009, Sphfalx0394s0002, Sphfalx0396s0003,
Sphfalx0397s0001, Sphfalx0398s0005, Sphfalx0398s0008, Sphfalx0398s0010, Sphfalx0399s0001, Sphfalx0399s0003, Sphfalx0406s0004, Sphfalx0407s0004, Sphfalx0409s0004, Sphfalx0409s0005, Sphfalx0409s0006, Sphfalx0413s0004, Sphfalx0419s0001, Sphfalx0421s0002, Sphfalx0422s0010, Sphfalx0423s0002, Sphfalx0426s0001, Sphfalx0428s0003, Sphfalx0429s0003, Sphfalx0429s0006, Sphfalx0436s0001, Sphfalx0436s0004, Sphfalx0437s0004, Sphfalx0438s0006, Sphfalx0441s0001,
Sphfalx0443s0003, Sphfalx0445s0001, Sphfalx0445s0002, Sphfalx0448s0003, Sphfalx0449s0001, Sphfalx0454s0005, Sphfalx0455s0003, Sphfalx0457s0001, Sphfalx0457s0002, Sphfalx0467s0002, Sphfalx0472s0003, Sphfalx0474s0004, Sphfalx0477s0002, Sphfalx0491s0002, Sphfalx0493s0001, Sphfalx0494s0001, Sphfalx0494s0002, Sphfalx0494s0004, Sphfalx0498s0003, Sphfalx0501s0002, Sphfalx0502s0001, Sphfalx0503s0002, Sphfalx0507s0001, Sphfalx0513s0002, Sphfalx0530s0001,
Sphfalx0541s0002, Sphfalx0542s0002, Sphfalx0556s0001, Sphfalx0556s0002, Sphfalx0570s0001, Sphfalx0589s0002, Sphfalx0590s0001, Sphfalx0592s0001, Sphfalx0616s0001, Sphfalx0619s0001, Sphfalx0621s0001, Sphfalx0629s0001, Sphfalx0640s0001, Sphfalx0663s0003, Sphfalx0672s0001, Sphfalx0679s0001, Sphfalx0712s0001, Sphfalx0754s0001, Sphfalx0795s0002, Sphfalx0853s0001, Sphfalx1086s0001, Sphfalx1244s0001
